Organism: Desulfosporosinus youngiae DSM 17734. Proteins placed by automatic annotation (unreviewed entries).

Sub-pathway: N(2)-acetyl-L-ornithine from L-glutamate
Step 1 of 4: amino-acid N-acetyltransferase (EC 2.3.1.1); glutamate N-acetyltransferase (EC 2.3.1.35). Genes: argJ (DesyoDRAFT_0308, H5XRW6)
  L-glutamate + acetyl-CoA = N-acetyl-L-glutamate + CoA + H(+) [RHEA:24292]
  N(2)-acetyl-L-ornithine + L-glutamate = N-acetyl-L-glutamate + L-ornithine [RHEA:15349]
Step 2 of 4: acetylglutamate kinase (EC 2.7.2.8). Genes: argB (DesyoDRAFT_0309, H5XRW7)
  N-acetyl-L-glutamate + ATP = N-acetyl-L-glutamyl 5-phosphate + ADP [RHEA:14629]
Step 3 of 4: N-acetyl-gamma-glutamyl-phosphate reductase (EC 1.2.1.38). Genes: argC (DesyoDRAFT_0307, H5XRW5)
  N-acetyl-L-glutamate 5-semialdehyde + phosphate + NADP(+) = N-acetyl-L-glutamyl 5-phosphate + NADPH + H(+) [RHEA:21588]
Step 4 of 4: acetylornithine transaminase (EC 2.6.1.11). Genes: argD (DesyoDRAFT_0310, H5XRW8)
  N(2)-acetyl-L-ornithine + 2-oxoglutarate = N-acetyl-L-glutamate 5-semialdehyde + L-glutamate [RHEA:18049]

Sub-pathway: carbamoyl phosphate from bicarbonate
Step 1 of 1: carbamoyl-phosphate synthase (glutamine-hydrolyzing) (EC 6.3.5.5). Genes: carA (DesyoDRAFT_0311, H5XRW9), carA (DesyoDRAFT_4555, H5XY06)
  hydrogencarbonate + L-glutamine + 2 ATP + H2O = carbamoyl phosphate + L-glutamate + 2 ADP + phosphate + 2 H(+) [RHEA:18633]
  L-glutamine + H2O = L-glutamate + NH4(+) [RHEA:15889]
Step 1 of 1: carbamoyl-phosphate synthase (glutamine-hydrolyzing) (EC 6.3.5.5); carbamoyl-phosphate synthase (ammonia) (EC 6.3.4.16). Genes: carB (DesyoDRAFT_0312, H5XRX0), carB (DesyoDRAFT_4554, H5XY05), carB (DesyoDRAFT_4308, H5XY53)
  hydrogencarbonate + L-glutamine + 2 ATP + H2O = carbamoyl phosphate + L-glutamate + 2 ADP + phosphate + 2 H(+) [RHEA:18633]
  hydrogencarbonate + NH4(+) + 2 ATP = carbamoyl phosphate + 2 ADP + phosphate + 2 H(+) [RHEA:18029]

Sub-pathway: L-arginine from L-ornithine and carbamoyl phosphate
Step 2 of 3: argininosuccinate synthase (EC 6.3.4.5). Genes: argG (DesyoDRAFT_0320, H5XRX8)
  L-citrulline + L-aspartate + ATP = 2-(N(omega)-L-arginino)succinate + AMP + diphosphate + H(+) [RHEA:10932]
Step 3 of 3: argininosuccinate lyase (EC 4.3.2.1). Genes: argH (DesyoDRAFT_0321, H5XRX9)
  2-(N(omega)-L-arginino)succinate = fumarate + L-arginine [RHEA:24020]

Not placed at a step:
Other members. Genes: argR (DesyoDRAFT_0944, H5XSL6)

Pathway: L-arginine biosynthesis (amino-acid biosynthesis) in Desulfosporosinus youngiae DSM 17734.
